# Virion - Human immunodeficiency virus - Osmerus eperlanus (European smelt)
KEGG pathway oep03260
Organism: Osmerus eperlanus (European smelt) (Eukaryotes > Animals > Fishes > other Teleostei)
Projected from a reference pathway through KEGG orthologs, so not all of it need apply to this organism.
Class: Genetic Information Processing > Information processing in viruses

## Genes
- 134023881: C-C chemokine receptor type 4-like [K04180]
- 134006664: C-X-C chemokine receptor type 4-like [K04189]
- cxcr4b (134017573): (RefSeq) C-X-C chemokine receptor type 4b [K04189]
- 134019510: C-X-C chemokine receptor type 4-like [K04189]
- 134020499: C-X-C chemokine receptor type 4-like [K04189]
- 134020503: C-X-C chemokine receptor type 4-like [K04189]
- 134021001: C-X-C chemokine receptor type 4-like [K04189]
- 134028347: C-X-C chemokine receptor type 4-like [K04189]
- 134030337: C-X-C chemokine receptor type 4-like [K04189]
- 134031333: C-X-C chemokine receptor type 4-like [K04189]
- 134032805: LOW QUALITY PROTEIN: C-X-C chemokine receptor type 4-like [K04189]
- 134036159: C-X-C chemokine receptor type 4-like isoform X1 [K04189]
- 134037012: C-X-C chemokine receptor type 4-like [K04189]
- 134038652: C-X-C chemokine receptor type 4-like [K04189]
- 134023992: T-cell surface glycoprotein CD4-like [K06454]
- 134023596: low affinity immunoglobulin epsilon Fc receptor-like isoform X1 [K06563]
